Organism: Rattus norvegicus (translated from human by orthology)
Evidence: text mining, prediction, high-throughput screens or automatic expansion of pathway diagrams; not curated as such by hand

Text-mined or predicted regulation:
1. Transcription factors without a cited paper, each regulates transcription of [this gene product]: A0A0G2JXN7 [HOCOMOCO, ReMap, DoRothEA confidence C]; A0A8I5ZMQ8 [ENCODE-proximal, PAZAR, DoRothEA confidence D]; A6IHU9, E2f4, Egr1, Esr1, Ets1, Fos, Foxa1, Foxp1, Gata3, Hnf4a, Mitf, Runx1, Tal1, Tfap2c, Zfp263 [PAZAR, DoRothEA confidence D]; A6JL80, Arid3a, B0BMU5, Creb1, Crem, Gtf2b, Hmbox1, Klf5, Mafb, Mafg, Meis2, Mnt, Neurod1, Nfe2, Nfe2l1, Nfe2l2, Nfya, Pax8, Pdx1, Q6MG87, Relb, Smad1, Tbp, Terf1, Zeb2, Znf143, Znf750 [ReMap, DoRothEA confidence D]; Gata2 [JASPAR, PAZAR, DoRothEA confidence C]; Rad21, Six5 [ENCODE-proximal]; Spi1 [PAZAR, ReMap, DoRothEA confidence B]

Target: Ahcyl2
Identifier: D3ZWL6